Organism: Bradyrhizobium diazoefficiens USDA 110. Proteins placed by automatic annotation (unreviewed entries).

Member: diacylglycerol O-acyltransferase (EC 2.3.1.20). Genes: blr2880 (Q89R92)
  an acyl-CoA + a 1,2-diacyl-sn-glycerol = a triacyl-sn-glycerol + CoA [RHEA:10868]

Pathway: triacylglycerol biosynthesis (glycerolipid metabolism) in Bradyrhizobium diazoefficiens USDA 110.
